germacrene biosynthesis

Organism: Rosa multiflora
Source: RmultifloraCyc enzyme list, placed on PMN pathways by enzyme name (computationally predicted pathway/genome database)

Identifier: PWY-5733
Synonyms: germacrene pathway
Pathway class: Sesquiterpenoid Biosynthesis
Linked pathways: germacrene A -> costunolide biosynthesis I; (2E,6E)-farnesyl diphosphate -> trans, trans-farnesyl diphosphate biosynthesis
Expected taxonomic range: Magnoliopsida
Expected taxonomic range: Magnoliopsida
References: PMID 14756770, 16839518, 9701594, 12127586, 9482865, 12031443

Summary (from the reference record of this pathway):
Germacrenes are the bitter sesquiterpene olefins produced by a number of plants as compounds that possess antifeedant, antimicrobial and insecticidal properties and they are also insect pheromones. There are 4 known types of germacrenes, germacrene A, (E,E)-germacrene B, germacrene C, (-)-germacrene D, which are unstable due to their susceptibility to proton-induced cyclization towards α-selinen and β-selinene [PMID 9701594]. Most of these compounds can exist as enantiomers. germacrene A is postulated to be an intermediate bound to sesquiterpene cyclase in biosynthesis of patchoulol, aristolochene, capsidiol and vetispiradiene. (-)-germacrene D role in insect response studies shows that, the insect neurons targetting this compound, is highly selective for it amongst a host of similar compounds and conveys the significance of compounds as biological signals to the insects. Germacrene synthases, the specific sesquiterpene synthase that cyclizes (2E,6E)-farnesyl diphosphate into germacrenes have been isolated from a number of plants including, Solidago canadensis [PMID 12127586], Solanum lycopersicum [PMID 9482865], Lactuca sativa [PMID 12031443] and others. The enantiomeric-specific synthases produce different enantiomeric products [PMID 16839518]. The biosynthesis of these compounds involves stereoselective oxidizing enzymes that might be useful as catalysts in organic syntheses [PMID 9701594]. Active site modification and mutagenesis studies show that subtle changes in the active site residues are necessary for carrying out the synthesis of enantiomeric germacrenes [PMID 12127586].

Reaction steps:
1. (2E,6E)-farnesyl diphosphate => (E,E)-germacrene B + diphosphate (EC 4.2.3.71; RXN-8553)
   no enzyme is linked to this step in the database
2. (2E,6E)-farnesyl diphosphate => germacrene C + diphosphate (EC 4.2.3.60; RXN-8561)
   no enzyme is linked to this step in the database
3. (2E,6E)-farnesyl diphosphate => (-)-germacrene D + diphosphate (EC 4.2.3.75; RXN-8562)
   enzyme: germacrene D synthase, encoded by RMU_SC0019563.1_G000001, RMU_SC0011910.1_G000003
4. (2E,6E)-farnesyl diphosphate => (+)-germacrene D + diphosphate (EC 4.2.3.77; RXN-8939)
   enzyme: germacrene D synthase, encoded by RMU_SC0019563.1_G000001, RMU_SC0011910.1_G000003
5. (2E,6E)-farnesyl diphosphate => (+)-(R)-germacrene-A + diphosphate (EC 4.2.3.23; RXN-11527)
   no enzyme is linked to this step in the database

Genes (2): RMU_SC0019563.1_G000001, RMU_SC0011910.1_G000003
